# Bacterial chemotaxis - Edwardsiella hoshinae
KEGG pathway eho02030
Organism: Edwardsiella hoshinae (Prokaryotes > Bacteria > Enterobacteria > Edwardsiella)
Projected from a reference pathway through KEGG orthologs, so not all of it need apply to this organism.
Only part of this genome's gene assignments is listed here.
Class: Cellular Processes > Cell motility

## Interactions and regulation (reference wiring, genes placed by orthology)
* A9798_10125 [cheA] activates A9798_10095 [cheY] and A9798_10100 [cheB] by phosphorylation.
* A9798_10100 [cheB] activates and inhibits A9798_10115 [tsr]/A9798_10110 [tap] by demethylation.
* A9798_10115 [tsr]/A9798_10110 [tap] activates A9798_10125 [cheA].
* A9798_10095 [cheY] acts indirectly on the complex of A9798_06290 [fliM] + A9798_06320 [fliG].
* The complex of A9798_06290 [fliM] + A9798_06320 [fliG] acts indirectly on the complex of A9798_10135 [motA] + motB.
* A9798_10105 [cheR] activates and inhibits A9798_10115 [tsr]/A9798_10110 [tap] by methylation.
* Maltose activates A9798_15740 [malE].
* D-Ribose activates A9798_02090 [rbsB]/A9798_16820 [rbsB].
* Dipeptide activates A9798_00495 [dppA].
* A9798_00495 [dppA] activates A9798_10110 [tap].
* A9798_10110 [tap] activates A9798_10125 [cheA].
* Serine activates A9798_10115 [tsr].
* A9798_10115 [tsr] activates A9798_10125 [cheA].

## Genes
* A9798_10105: chemotaxis protein-glutamate O-methyltransferase [K00575; EC 2.1.1.80]
* A9798_06320: flagellar motor switch protein FliG [K02410]
* A9798_06290: flagellar motor switch protein FliM [K02416]
* A9798_10135: flagellar motor stator protein MotA [K02556]
* motB (A9798_10130): flagellar motor protein MotB [K02557]
* A9798_10125: chemotaxis protein CheA [K03407; EC 2.7.13.3]
* A9798_10100: chemotaxis response regulator protein-glutamate methylesterase [K03412; EC 3.1.1.61, 3.5.1.44]
* A9798_10095: two-component system response regulator [K03413]
* A9798_10115: methyl-accepting chemotaxis protein II [K05874]
* A9798_10110: methyl-accepting protein IV [K05877]
* A9798_15740: maltose ABC transporter substrate-binding protein MalE [K10108]
* A9798_02090: sugar ABC transporter substrate-binding protein [K10439]
* A9798_16820: D-ribose ABC transporter substrate-binding protein RbsB [K10439]
* A9798_00495: peptide ABC transporter substrate-binding protein [K12368]
